One subsystem of EMBL GEMs Actinomadura mexicana DSM 44485, a genome-scale metabolic model of Actinomadura mexicana DSM 44485: 6 reactions and 12 genes.
The model file names no subsystems; reactions are grouped by the subsystem or pathway that their identifiers have in BiGG, VMH, KEGG or MetaCyc, so a group may be only a fragment of its pathway.

- L-Alanine <-> D-Alanine in the cytosol. Alanine racemase (EC 5.1.1.1), encoded by WP_089314901.1.
- D-Alanine + Flavin adenine dinucleotide oxidized + H2O -> Flavin adenine dinucleotide reduced + Ammonium + Pyruvate in the cytosol. D-Amino acid dehydrogenase (EC 1.4.99.1), encoded by WP_089309940.1 or WP_089314099.1.
- 2-Oxoglutarate + L-Alanine <-> L-Glutamate + Pyruvate in the cytosol. L-alanine transaminase (EC 2.6.1.2), encoded by WP_089311160.1 or WP_089311661.1 or WP_089316362.1.
- 2-Oxoglutarate + L-Aspartate <-> L-Glutamate + Oxaloacetate in the cytosol. Aspartate transaminase (EC 2.6.1.1), encoded by WP_089311160.1 or WP_089313306.1 or WP_089313361.1 or WP_089315421.1 or WP_089316362.1.
- L-Asparagine + H2O -> L-Aspartate + Ammonium in the cytosol. L-asparaginase (EC 3.5.1.38), encoded by WP_089314103.1.
- L-Aspartate + H2O + O2 -> Hydrogen peroxide + Ammonium + Oxaloacetate in the cytosol. L-aspartate oxidase (EC 1.4.3.2), encoded by WP_089309885.1 or WP_089316895.1.

Genes: WP_089314901.1, WP_089311160.1, WP_089311661.1, WP_089316362.1, WP_089314103.1, WP_089309885.1, WP_089316895.1, WP_089313306.1, WP_089313361.1, WP_089315421.1, WP_089309940.1, WP_089314099.1

Subsystem: Alanine and Aspartate Metabolism